Organism: Homo sapiens

Predicted complexes listed under this subunit:
[this subunit], AIPL1 [hu.MAP3]
[this subunit], PLSCR3, AIPL1 [hu.MAP3]

Subunit: PDE5A